Pathway: Pantothenate and CoA biosynthesis - Treponema succinifaciens
KEGG pathway tsu00770
Organism: Treponema succinifaciens (Prokaryotes > Bacteria > Spirochaetota > Treponema)
Derived from the reference map by orthology, which does not show that the pathway is active here.
Class: Metabolism > Metabolism of cofactors and vitamins

Coenzyme A biosynthesis, pantothenate => CoA (module M00120, complete in this genome):
1) Pantothenate => D-4'-Phosphopantothenate. ATP + Pantothenate <=> ADP + D-4'-Phosphopantothenate (R03018, EC 2.7.1.33). Catalysed by type III pantothenate kinase: Tresu_1135.
2) D-4'-Phosphopantothenate => (R)-4'-Phosphopantothenoyl-L-cysteine. CTP + D-4'-Phosphopantothenate + L-Cysteine <=> CMP + Diphosphate + (R)-4'-Phosphopantothenoyl-L-cysteine (R04231, EC 6.3.2.5). Catalysed by phosphopantothenoylcysteine decarboxylase / phosphopantothenate---cysteine ligase: Tresu_2360.
3) (R)-4'-Phosphopantothenoyl-L-cysteine => Pantetheine 4'-phosphate. (R)-4'-Phosphopantothenoyl-L-cysteine <=> Pantetheine 4'-phosphate + CO2 (R03269, EC 4.1.1.36). Catalysed by phosphopantothenoylcysteine decarboxylase / phosphopantothenate---cysteine ligase: Tresu_2360.
4) Pantetheine 4'-phosphate <=> Dephospho-CoA. ATP + Pantetheine 4'-phosphate <=> Diphosphate + Dephospho-CoA (R03035, EC 2.7.7.3). Catalysed by pantetheine-phosphate adenylyltransferase: Tresu_1212.
5) Dephospho-CoA => CoA. ATP + Dephospho-CoA <=> ADP + CoA (R00130, EC 2.7.1.24). Catalysed by dephospho-CoA kinase: Tresu_0448.

Further reactions:
  L-Valine <=> 3-Methyl-2-oxobutanoic acid. L-Valine + 2-Oxoglutarate <=> 3-Methyl-2-oxobutanoic acid + L-Glutamate (R01214, EC 2.6.1.42). Catalysed by branched-chain amino acid aminotransferase: Tresu_2160.
  CoA + Apo-[acyl-carrier protein] => Acyl-carrier protein + Adenosine 3',5'-bisphosphate. CoA + Apo-[acyl-carrier protein] <=> Adenosine 3',5'-bisphosphate + Acyl-carrier protein (R01625, EC 2.7.8.7). Catalysed by holo-[acyl-carrier protein] synthase: Tresu_1154.
  Pyruvate => (S)-2-Acetolactate. (S)-2-Acetolactate + CO2 <=> 2 Pyruvate (R00226, EC 2.2.1.6). Catalysed by acetolactate synthase I/II/III large subunit: Tresu_1469, Tresu_2055; acetolactate synthase I/III small subunit: Tresu_0381.
  (S)-2-Acetolactate => (R)-2,3-Dihydroxy-3-methylbutanoate. (R)-2,3-Dihydroxy-3-methylbutanoate + NADP+ <=> (S)-2-Acetolactate + NADPH + H+ (R04439, EC 1.1.1.86). Catalysed by ketol-acid reductoisomerase: Tresu_0805.
  (R)-2,3-Dihydroxy-3-methylbutanoate => 3-Methyl-2-oxobutanoic acid. (R)-2,3-Dihydroxy-3-methylbutanoate <=> 3-Methyl-2-oxobutanoic acid + H2O (R04441, EC 4.2.1.9). Catalysed by dihydroxy-acid dehydratase: Tresu_2056.
  Pantetheine => Pantetheine 4'-phosphate. ATP + Pantetheine <=> ADP + Pantetheine 4'-phosphate (R02971, EC 2.7.1.33). Catalysed by type III pantothenate kinase: Tresu_1135.
  N-((R)-Pantothenoyl)-L-cysteine => (R)-4'-Phosphopantothenoyl-L-cysteine. ATP + N-((R)-Pantothenoyl)-L-cysteine <=> ADP + (R)-4'-Phosphopantothenoyl-L-cysteine (R04391, EC 2.7.1.33). Catalysed by type III pantothenate kinase: Tresu_1135.

Modules complete in this genome:
  Valine/isoleucine biosynthesis, pyruvate => valine / 2-oxobutanoate => isoleucine (M00019)
  Coenzyme A biosynthesis, pantothenate => CoA (M00120)
